Organism: Halalkalicoccus jeotgali B3. Proteins placed by automatic annotation (unreviewed entries).

Sub-pathway: FAD from FMN
Step 1 of 1: FAD synthase (EC 2.7.7.2). Genes: ribL (C497_11877, L9VFT3)
  FMN + ATP + H(+) = FAD + diphosphate [RHEA:17237]

Pathway: FAD biosynthesis (cofactor biosynthesis) in Halalkalicoccus jeotgali B3.
